Organism: Microterricola viridarii. Proteins placed by automatic annotation (unreviewed entries).

Member: phosphoenolpyruvate carboxykinase (GTP) (EC 4.1.1.32). Genes: pckG (AWU67_11140, A0A120I0J6), pckG (SAMN04489834_3192, A0A1H1YSU4)
  oxaloacetate + GTP = phosphoenolpyruvate + GDP + CO2 [RHEA:10388]
Member: fructose-bisphosphatase (EC 3.1.3.11). Genes: glpX (AWU67_09470, A0A0X8E4S9), AWU67_10075 (A0A120I0H2), SAMN04489834_2814 (A0A1H1XKI5), SAMN04489834_2946 (A0A1H1Y176)
  beta-D-fructose 1,6-bisphosphate + H2O = beta-D-fructose 6-phosphate + phosphate [RHEA:11064]
Member: triose-phosphate isomerase (EC 5.3.1.1). Genes: tpiA (AWU67_05500, A0A0Y0PCN4), tpiA (SAMN04489834_1953, A0A1H1U9N3)
  D-glyceraldehyde 3-phosphate = dihydroxyacetone phosphate [RHEA:18585]
Member: pyruvate carboxylase (EC 6.4.1.1). Genes: AWU67_07480 (A0A109QWT8), SAMN04489834_2402 (A0A1H1W2B0)
  hydrogencarbonate + pyruvate + ATP = oxaloacetate + ADP + phosphate + H(+) [RHEA:20844]

Pathway: gluconeogenesis (carbohydrate biosynthesis) in Microterricola viridarii.
